LOC_Os07g13260 targets (part 2 of 9)
Oryza sativa Japonica Group, PlantRegMap

Genes with the motif in their promoter, continued:
LOC_Os03g53800, LOC_Os11g32850, LOC_Os02g22510, LOC_Os03g01540, LOC_Os06g44870, LOC_Os01g12880, LOC_Os05g23290, LOC_Os08g09660, LOC_Os02g26210, LOC_Os12g39230, LOC_Os07g35560, LOC_Os02g47850, LOC_Os12g35610, LOC_Os05g50860, LOC_Os08g29370, LOC_Os04g46100, LOC_Os11g26980, LOC_Os07g23990, LOC_Os12g32650, LOC_Os01g43150, LOC_Os11g06220, LOC_Os01g47745, LOC_Os03g17300, LOC_Os04g23570, LOC_Os07g45130,
LOC_Os05g43690, LOC_Os04g31430, LOC_Os04g36550, LOC_Os11g43350, LOC_Os11g46280, LOC_Os08g13905, LOC_Os11g16470, LOC_Os01g58380, LOC_Os05g02750, LOC_Os08g02600, ChrSy.fgenesh.gene.67, LOC_Os06g20980, LOC_Os04g52210, LOC_Os10g35990, LOC_Os05g06270, LOC_Os03g62130, LOC_Os05g46550, LOC_Os01g68500, LOC_Os02g58030, LOC_Os09g32760, LOC_Os03g10650, LOC_Os08g41160, LOC_Os11g09329, LOC_Os11g03850, LOC_Os08g42450,
LOC_Os03g63290, LOC_Os02g27060, LOC_Os06g43700, LOC_Os02g25880, LOC_Os05g01820, LOC_Os07g09870, LOC_Os09g33500, LOC_Os10g09260, LOC_Os09g31360, LOC_Os09g29930, LOC_Os01g05710, LOC_Os03g45550, LOC_Os10g32140, LOC_Os05g07730, LOC_Os09g32740, LOC_Os01g25320, LOC_Os10g16560, LOC_Os01g03380, LOC_Os01g41050, LOC_Os06g08060, LOC_Os11g44820, LOC_Os05g03830, LOC_Os01g49024, LOC_Os02g01340, LOC_Os02g08290,
LOC_Os07g37700, LOC_Os08g37750, LOC_Os06g19390, LOC_Os11g28860, LOC_Os06g51520, LOC_Os01g45100, LOC_Os05g34240, LOC_Os05g25250, LOC_Os11g22310, LOC_Os11g36340, LOC_Os02g07670, LOC_Os03g11614, LOC_Os06g25020, LOC_Os01g21940, LOC_Os10g36310, LOC_Os04g43020, LOC_Os06g17430, LOC_Os07g07670, LOC_Os01g12650, LOC_Os05g46310, LOC_Os07g17210, LOC_Os11g18194, LOC_Os03g26360, LOC_Os01g26400, LOC_Os03g62720,
LOC_Os08g09600, LOC_Os05g06650, LOC_Os01g39970, LOC_Os05g07950, LOC_Os07g27240, LOC_Os08g15410, LOC_Os10g14030, LOC_Os08g34750, LOC_Os02g54500, LOC_Os03g38860, LOC_Os05g45670, LOC_Os06g36270, LOC_Os02g51590, ChrUn.fgenesh.gene.72, LOC_Os05g25840, LOC_Os10g08599, LOC_Os02g56120, LOC_Os04g51440, LOC_Os07g06900, LOC_Os01g09930, LOC_Os01g58700, LOC_Os06g47310, LOC_Os03g50050, LOC_Os01g72100, LOC_Os08g37874,
LOC_Os02g55090, LOC_Os10g16870, LOC_Os02g18670, LOC_Os03g06980, LOC_Os01g02060, LOC_Os12g16410, LOC_Os04g51840, LOC_Os06g12630, LOC_Os03g11750, LOC_Os06g46970, LOC_Os02g02500, LOC_Os05g14280, LOC_Os08g10350, LOC_Os10g01720, LOC_Os10g21440, LOC_Os08g23280, LOC_Os05g11360, LOC_Os02g37580, LOC_Os07g30210, LOC_Os09g01440, LOC_Os02g03040, LOC_Os10g01580, LOC_Os05g46330, LOC_Os06g20560, HCT1,
LOC_Os02g06010, LOC_Os10g31290, LOC_Os08g14310, LOC_Os06g43210, LOC_Os01g05460, LOC_Os03g06730, LOC_Os12g32370, LOC_Os02g39970, LOC_Os04g55420, LOC_Os12g12810, LOC_Os03g14205, LOC_Os01g73110, LOC_Os08g31470, LOC_Os05g11510, LOC_Os02g05720, LOC_Os06g08580, LOC_Os02g28980, LOC_Os11g17380, LOC_Os06g36460, LOC_Os06g48750, LOC_Os03g43930, LOC_Os01g39260, LOC_Os07g44320, LOC_Os07g18080, LOC_Os02g11990,
LOC_Os12g24640, LOC_Os01g06770, LOC_Os06g31830, LOC_Os06g13070, LOC_Os04g46180, LOC_Os04g42100, LOC_Os07g12210, LOC_Os09g24390, LOC_Os05g06250, LOC_Os12g41470, LOC_Os09g23595, LOC_Os07g06660, LOC_Os05g14270, LOC_Os06g05740, LOC_Os01g47530, LOC_Os10g37590, LOC_Os10g42072, LOC_Os05g32570, LOC_Os02g02860, LOC_Os03g22010, LOC_Os03g20990, LOC_Os09g10750, LOC_Os09g24300, LOC_Os07g35050, LOC_Os12g17470,
LOC_Os10g31630, LOC_Os12g39420, LOC_Os02g53290, LOC_Os02g02830, LOC_Os03g37864, LOC_Os12g30020, LOC_Os02g29890, LOC_Os03g27550, LOC_Os06g01090, LOC_Os01g07720, LOC_Os09g04490, LOC_Os05g34890, LOC_Os03g37930, LOC_Os12g32400, LOC_Os09g21070, LOC_Os02g56130, LOC_Os01g72440, LOC_Os03g27430, LOC_Os11g04295, LOC_Os12g42560, LOC_Os01g24910, LOC_Os04g33590, LOC_Os05g44360, LOC_Os05g01256, LOC_Os10g29710,
LOC_Os10g20250, LOC_Os12g09340, LOC_Os01g68330, LOC_Os11g02400, LOC_Os09g30050, LOC_Os11g04200, LOC_Os05g17120, LOC_Os03g25394, LOC_Os04g35920, LOC_Os01g17060, ChrSy.fgenesh.gene.52, LOC_Os07g39540, LOC_Os12g08810, LOC_Os01g02334, LOC_Os01g42870, LOC_Os04g16846, LOC_Os01g59180, LOC_Os03g18320, LOC_Os03g48200, LOC_Os03g01684, LOC_Os09g36982, LOC_Os01g41820, LOC_Os02g30880, LOC_Os02g37654, LOC_Os08g22330,
LOC_Os12g05970, LOC_Os02g45610, LOC_Os04g41200, LOC_Os10g19190, LOC_Os03g12370, LOC_Os05g34900, LOC_Os08g04420, LOC_Os08g04770, LOC_Os10g12149, LOC_Os10g19880, LOC_Os05g28580, LOC_Os08g30140, LOC_Os04g48380, LOC_Os10g28130, LOC_Os06g01350, LOC_Os05g50510, LOC_Os11g24374, LOC_Os01g19780, LOC_Os01g38190, LOC_Os10g37370, LOC_Os06g50590, LOC_Os04g42030, LOC_Os08g01040, LOC_Os04g32570, LOC_Os04g10910,
LOC_Os01g64220, LOC_Os11g03160, LOC_Os01g09650, LOC_Os08g01990, LOC_Os01g66830, LOC_Os06g29560, LOC_Os02g07350, LOC_Os05g03574, LOC_Os04g31540, LOC_Os09g28840, LOC_Os08g36520, LOC_Os05g17370, LOC_Os01g06300, LOC_Os06g08660, LOC_Os02g35490, LOC_Os01g31890, LOC_Os02g04910, LOC_Os11g41460, LOC_Os06g34940, LOC_Os01g57570, LOC_Os05g39020, LOC_Os09g02750, LOC_Os01g67990, LOC_Os09g06200, LOC_Os04g07944,
LOC_Os12g36000, LOC_Os01g47690, LOC_Os02g36030, LOC_Os01g44100, LOC_Os01g73890, LOC_Os08g15510, LOC_Os01g12680, LOC_Os08g09320, LOC_Os01g18584, LOC_Os10g41030, LOC_Os03g36710, LOC_Os07g34290, LOC_Os01g65230, LOC_Os12g15020, LOC_Os02g54980, LOC_Os06g15410, LOC_Os01g61420, LOC_Os01g73140, LOC_Os08g25050, LOC_Os05g40670, LOC_Os03g01160, LOC_Os02g02250, LOC_Os02g22630, LOC_Os01g02780, LOC_Os01g60270,
LOC_Os10g18260, LOC_Os12g04480, LOC_Os06g08120, LOC_Os02g39640, LOC_Os12g06910, LOC_Os09g37495, LOC_Os11g29870, LOC_Os07g33720, LOC_Os10g05540, LOC_Os10g21020, LOC_Os01g73920, LOC_Os05g21190, LOC_Os01g11900, LOC_Os04g33100, LOC_Os10g42690, LOC_Os09g16000, LOC_Os12g37050, LOC_Os02g46830, LOC_Os12g06400, LOC_Os03g05480, LOC_Os07g10520, LOC_Os04g51690, LOC_Os05g11550, LOC_Os03g41740, LOC_Os06g37310,
LOC_Os04g16732, LOC_Os11g06370, LOC_Os03g38640, ChrUn.fgenesh.gene.68, LOC_Os05g28300, LOC_Os05g50280, LOC_Os08g05960, LOC_Os05g38500, LOC_Os04g32060, LOC_Os03g29750, LOC_Os06g40320, LOC_Os02g36760, LOC_Os03g53490, LOC_Os01g22920, LOC_Os07g18250, LOC_Os11g27100, LOC_Os02g52330, LOC_Os06g05520, LOC_Os12g26630, LOC_Os03g01660, LOC_Os06g29810, LOC_Os08g21400, LOC_Os09g28180, LOC_Os01g66510, LOC_Os07g14500,
LOC_Os07g38380, LOC_Os01g14790, LOC_Os02g58139, LOC_Os02g49080, LOC_Os05g30300, LOC_Os03g61319, LOC_Os02g18580, LOC_Os02g16160, LOC_Os11g37390, LOC_Os10g34130, LOC_Os05g29950, LOC_Os04g05060, LOC_Os07g37550, LOC_Os07g32090, LOC_Os08g42370, LOC_Os01g07040, LOC_Os07g20270, LOC_Os08g08380, LOC_Os02g29510, LOC_Os04g29030, LOC_Os11g18750, LOC_Os07g03180, LOC_Os05g05510, LOC_Os06g08360, LOC_Os01g28980,
LOC_Os12g03060, LOC_Os02g10400, LOC_Os07g02610, LOC_Os11g18961, LOC_Os05g23140, LOC_Os01g34860, LOC_Os02g04180, LOC_Os01g36240, LOC_Os07g11690, LOC_Os04g42290, LOC_Os07g24350, LOC_Os04g05080, LOC_Os10g12560, LOC_Os06g20420, LOC_Os08g44510, LOC_Os06g42410, LOC_Os07g30300, LOC_Os06g06150, LOC_Os11g38760, LOC_Os01g05810, LOC_Os01g36870, LOC_Os06g01980, LOC_Os07g49480, LOC_Os07g27850, LOC_Os12g38320,
LOC_Os08g31830, LOC_Os12g29030, LOC_Os01g71980, LOC_Os03g56460, LOC_Os09g09530, LOC_Os12g35940, LOC_Os07g47560, LOC_Os04g45310, LOC_Os08g32590, LOC_Os01g22030, LOC_Os06g09280, LOC_Os10g01570, LOC_Os04g28420, LOC_Os05g02760, LOC_Os03g61110, LOC_Os02g24614, LOC_Os05g44560, LOC_Os01g16860, LOC_Os06g35610, LOC_Os06g40390, LOC_Os12g28720, LOC_Os09g20090, LOC_Os08g01300, LOC_Os11g32110, LOC_Os08g35810,
LOC_Os05g50520, LOC_Os05g16920, LOC_Os05g12620, LOC_Os12g39020, LOC_Os11g42910, LOC_Os02g10470, LOC_Os04g11440, LOC_Os11g16310, LOC_Os11g13740, LOC_Os05g28520, LOC_Os02g57620, LOC_Os01g46130, LOC_Os02g06570, LOC_Os09g25610, LOC_Os01g41630, LOC_Os02g53430, LOC_Os12g43720, LOC_Os10g39810, LOC_Os03g53140, LOC_Os04g28720, LOC_Os01g45330, LOC_Os03g63910, LOC_Os11g33250, LOC_Os05g08820, LOC_Os06g49150,
LOC_Os02g24340, LOC_Os12g35490, LOC_Os03g44930, LOC_Os05g16810, LOC_Os06g24540, LOC_Os05g29760, LOC_Os01g46010, LOC_Os01g73780, LOC_Os10g12548, LOC_Os09g32920, LOC_Os12g36490, LOC_Os08g42430, LOC_Os12g35070, LOC_Os07g43910, LOC_Os08g34170, LOC_Os01g40350, LOC_Os01g11960, LOC_Os02g48630, LOC_Os01g51700, LOC_Os06g35100, LOC_Os06g28440, LOC_Os01g10400, LOC_Os11g05010, LOC_Os07g47450, LOC_Os01g68890,
LOC_Os08g34480, LOC_Os08g18960, LOC_Os11g15170, LOC_Os01g01950, LOC_Os06g36060, LOC_Os06g12430, LOC_Os09g07650, LOC_Os01g02690, LOC_Os05g02630, LOC_Os01g49460, LOC_Os04g30640, LOC_Os10g22869, LOC_Os04g07460, LOC_Os10g42830, LOC_Os10g19980, LOC_Os02g20450, LOC_Os05g34580, LOC_Os08g32930, LOC_Os11g46940, LOC_Os01g10920, LOC_Os01g60050, LOC_Os12g38720, LOC_Os02g19240, LOC_Os09g08780, LOC_Os02g45660,
LOC_Os08g06478, LOC_Os04g32500, LOC_Os06g37890, LOC_Os07g05490, LOC_Os02g35070, LOC_Os01g15760, LOC_Os06g14230, LOC_Os06g27790, LOC_Os03g43800, LOC_Os01g43020, LOC_Os06g19990, LOC_Os05g06500, LOC_Os04g33470, LOC_Os12g08800, LOC_Os04g33500, LOC_Os01g52770, LOC_Os03g09090, LOC_Os02g39730, LOC_Os07g31470, LOC_Os08g38550, LOC_Os09g39860, LOC_Os03g61730, LOC_Os06g13150, LOC_Os01g58230, LOC_Os06g20820,
LOC_Os04g56646, LOC_Os04g20140, LOC_Os01g48570, LOC_Os02g29320, LOC_Os03g43090, LOC_Os06g16380, LOC_Os12g38310, LOC_Os05g18274, LOC_Os07g43460, LOC_Os10g04860, LOC_Os01g28830, LOC_Os05g51320, LOC_Os06g41890, LOC_Os11g05680, LOC_Os03g31160, LOC_Os05g51460, LOC_Os08g35670, LOC_Os09g17580, LOC_Os02g32450, LOC_Os03g49240, LOC_Os01g50480, LOC_Os09g23140, LOC_Os01g63420, LOC_Os10g21326, LOC_Os12g21980,
LOC_Os05g33900, LOC_Os07g33330, LOC_Os11g36880, LOC_Os02g14320, LOC_Os06g08390, LOC_Os04g58390, LOC_Os02g40050, LOC_Os12g34050, LOC_Os11g47710, LOC_Os08g01510, LOC_Os01g56430, LOC_Os07g10850, LOC_Os12g37570, LOC_Os03g02680, LOC_Os05g32360, LOC_Os07g15050, LOC_Os10g30640, LOC_Os03g24860, LOC_Os04g32150, LOC_Os01g24870, LOC_Os08g13990, LOC_Os04g59270, LOC_Os10g04700, LOC_Os01g69950, LOC_Os02g28860,
LOC_Os01g18850, LOC_Os02g29610, LOC_Os12g39820, LOC_Os07g15150, LOC_Os06g42340, LOC_Os04g45650, LOC_Os06g10770, LOC_Os09g14960, LOC_Os01g31110, LOC_Os11g39490, LOC_Os09g37860, LOC_Os05g11330, LOC_Os07g05320, LOC_Os11g30740, LOC_Os01g02390, LOC_Os08g27950, LOC_Os08g35710, LOC_Os07g14850, LOC_Os08g16100, LOC_Os06g44070, LOC_Os01g27670, LOC_Os02g33590, LOC_Os02g07070, LOC_Os06g19279, LOC_Os11g42290,
LOC_Os06g38890, LOC_Os12g41140, LOC_Os01g06590, LOC_Os02g56630, LOC_Os06g37020, LOC_Os10g32570, LOC_Os08g07120, LOC_Os05g01810, LOC_Os11g09690, LOC_Os09g27250, LOC_Os06g06030, LOC_Os01g55940, LOC_Os12g23250, LOC_Os03g02190, LOC_Os06g29120, LOC_Os12g40140, LOC_Os05g31740, LOC_Os10g04550, LOC_Os02g04710, LOC_Os12g22970, LOC_Os05g01630, LOC_Os06g26210, LOC_Os10g30220, LOC_Os01g70430, LOC_Os01g21380,
LOC_Os04g40910, LOC_Os12g41560, LOC_Os01g08060, LOC_Os04g55070, LOC_Os09g21340, ChrUn.fgenesh.gene.92, LOC_Os06g28850, LOC_Os03g48020, LOC_Os11g34380, LOC_Os08g14070, LOC_Os02g40650, LOC_Os06g01950, LOC_Os03g30260, LOC_Os05g31610, LOC_Os09g38460, LOC_Os03g50860, LOC_Os06g01200, LOC_Os03g02480, LOC_Os07g45350, LOC_Os03g41624, LOC_Os06g46690, LOC_Os04g34750, LOC_Os03g02270, LOC_Os03g17174, LOC_Os01g55480,
LOC_Os01g73320, LOC_Os12g34170, LOC_Os02g12939, LOC_Os08g23670, LOC_Os09g26860, LOC_Os02g24430, LOC_Os03g25680, LOC_Os06g03200, LOC_Os01g28360, LOC_Os03g57920, LOC_Os08g41410, LOC_Os05g40170, LOC_Os08g21660, LOC_Os07g45800, LOC_Os06g32200, LOC_Os07g44760, LOC_Os11g03920, LOC_Os06g23590, LOC_Os08g30990, LOC_Os01g72720, LOC_Os07g26595, LOC_Os12g38860, LOC_Os04g35780, LOC_Os02g02320, LOC_Os08g44780,
LOC_Os05g24330, LOC_Os06g31570, LOC_Os06g46940, LOC_Os03g14790, LOC_Os06g21130, LOC_Os10g32680, LOC_Os02g26480, LOC_Os07g01870, LOC_Os02g47510, LOC_Os05g46580, LOC_Os04g56610, LOC_Os07g11830, LOC_Os12g16710, LOC_Os03g05200, LOC_Os06g40890, LOC_Os12g14610, LOC_Os12g04550, LOC_Os12g05540, LOC_Os08g23800, LOC_Os11g38630, LOC_Os10g19925, LOC_Os12g27060, LOC_Os05g34640, LOC_Os05g03290, LOC_Os04g18390,
LOC_Os12g13280, LOC_Os06g16420, LOC_Os07g46500, LOC_Os07g03000, LOC_Os11g18640, LOC_Os03g62080, LOC_Os05g33710, LOC_Os03g55680, LOC_Os05g04090, LOC_Os11g11490, LOC_Os10g33310, LOC_Os07g47180, LOC_Os09g29480, LOC_Os01g07110, LOC_Os11g47494, LOC_Os05g21020, LOC_Os08g03820, LOC_Os08g13400, LOC_Os12g44100, LOC_Os04g52880, LOC_Os03g15130, LOC_Os08g38630, LOC_Os08g32560, LOC_Os06g10400, LOC_Os07g31790,
LOC_Os05g37920, LOC_Os02g28610, LOC_Os12g22850, LOC_Os11g26280, LOC_Os07g08660, LOC_Os08g06300, LOC_Os08g31700, LOC_Os11g45330, LOC_Os03g12720, LOC_Os01g20200, LOC_Os01g62820, LOC_Os05g16630, LOC_Os07g16224, LOC_Os09g03310, LOC_Os12g15150, LOC_Os04g12000, LOC_Os12g18810, LOC_Os08g35150, LOC_Os12g12240, LOC_Os03g09300, LOC_Os09g26420, LOC_Os08g15980, LOC_Os02g56910, LOC_Os02g57230, LOC_Os01g37850,
LOC_Os07g33350, LOC_Os09g11070, LOC_Os10g34409, LOC_Os12g36620, LOC_Os10g20370, LOC_Os06g01966, LOC_Os01g09700, LOC_Os05g46510, LOC_Os09g28900, LOC_Os08g02996, LOC_Os06g41310, LOC_Os08g07130, LOC_Os02g20934, LOC_Os07g23190, LOC_Os07g10030, LOC_Os12g05070, LOC_Os01g14932, LOC_Os03g27290, LOC_Os05g06190, LOC_Os08g29710, LOC_Os03g51520, LOC_Os09g12310, LOC_Os02g15950, LOC_Os09g25560, LOC_Os03g29850,
LOC_Os08g42630, LOC_Os03g60610, LOC_Os10g27420, LOC_Os04g19280, LOC_Os01g56780, LOC_Os12g32980, LOC_Os03g24420, LOC_Os08g25370, LOC_Os04g59300, LOC_Os11g23130, LOC_Os09g04890, LOC_Os01g66340, LOC_Os04g53680, LOC_Os06g29100, LOC_Os06g03330, LOC_Os09g06840, LOC_Os03g02240, LOC_Os08g33380, LOC_Os11g29370, LOC_Os01g08760, LOC_Os05g48590, LOC_Os10g22340, LOC_Os05g02980, LOC_Os03g20850, LOC_Os03g44540,
LOC_Os07g31290, LOC_Os01g55830, LOC_Os05g51800, LOC_Os04g43350, LOC_Os03g61120, LOC_Os12g41350, LOC_Os01g68230, LOC_Os05g43130, LOC_Os06g17340, LOC_Os10g17740, LOC_Os06g03670, LOC_Os12g29500, LOC_Os02g08210, LOC_Os11g38130, LOC_Os12g36870, LOC_Os08g38790, LOC_Os05g39300, LOC_Os01g65860, LOC_Os02g32030, LOC_Os03g63240, LOC_Os02g35310, LOC_Os01g35550, LOC_Os12g11020, LOC_Os11g34950, LOC_Os12g44150,
LOC_Os06g06860, LOC_Os02g20170, LOC_Os09g24910, LOC_Os08g20020, LOC_Os02g12240, LOC_Os02g35720, LOC_Os06g11480, LOC_Os01g73210, LOC_Os06g44650, LOC_Os02g20900, LOC_Os06g26310, LOC_Os01g25140, LOC_Os05g38130, LOC_Os12g03810, LOC_Os01g33560, LOC_Os06g18100, LOC_Os04g58240, LOC_Os11g37590, LOC_Os01g43470, LOC_Os11g06140, LOC_Os12g05510, LOC_Os11g07310, LOC_Os12g33958, LOC_Os01g39800, LOC_Os07g48160,
LOC_Os10g12260, LOC_Os10g29040, LOC_Os10g03210, LOC_Os01g56070, LOC_Os05g28780, LOC_Os01g31660, LOC_Os12g29740, LOC_Os05g03860, LOC_Os05g11860, LOC_Os04g36800, LOC_Os09g11870, CPK24, LOC_Os11g01350, LOC_Os11g42890, LOC_Os04g55520, LOC_Os07g30830, LOC_Os05g09400, LOC_Os02g54990, LOC_Os09g11450, LOC_Os08g05330, LOC_Os04g21500, LOC_Os01g01880, LOC_Os08g43334, LOC_Os02g56560, LOC_Os03g21670,
LOC_Os02g17710, LOC_Os06g41630, LOC_Os03g17634, LOC_Os08g06450, LOC_Os04g38330, LOC_Os10g11660, LOC_Os04g41000, LOC_Os04g25890, LOC_Os09g24414, LOC_Os01g48360, LOC_Os06g40450, LOC_Os10g36966, LOC_Os03g01216, LOC_Os01g67480, LOC_Os10g18700, LOC_Os12g06335, LOC_Os04g35640, LOC_Os10g38470, LOC_Os02g20060, LOC_Os05g01210, LOC_Os05g13770, LOC_Os01g27720, LOC_Os01g43360, LOC_Os06g50220, LOC_Os04g02950,
LOC_Os06g10720, LOC_Os07g26974, LOC_Os06g21710, LOC_Os04g28150, LOC_Os04g56890, LOC_Os09g39000, LOC_Os03g32230, LOC_Os11g32840, LOC_Os05g37830, LOC_Os10g10149, LOC_Os07g18030, LOC_Os12g40920, LOC_Os05g39930, LOC_Os06g05180, LOC_Os06g34290, LOC_Os04g18750, LOC_Os03g26180, LOC_Os05g34470, LOC_Os04g40560, LOC_Os10g02640, LOC_Os04g42800, LOC_Os03g23920, LOC_Os02g51420, LOC_Os12g41030, LOC_Os11g25110,
LOC_Os02g01920, LOC_Os07g46180, LOC_Os06g41100, LOC_Os08g20150, LOC_Os08g17080, LOC_Os01g55630, LOC_Os08g33600, LOC_Os02g15594, LOC_Os05g27240, LOC_Os11g42980, LOC_Os10g20310, LOC_Os01g70100, LOC_Os11g12000, LOC_Os06g46380, LOC_Os06g19630, DBB1, LOC_Os03g19970, LOC_Os07g34100, LOC_Os04g42950, LOC_Os08g08120, LOC_Os02g47290, LOC_Os12g31390, LOC_Os08g44810, LOC_Os02g22290, LOC_Os04g58410,
LOC_Os05g39140, LOC_Os01g24380, LOC_Os12g30390, LOC_Os02g57630, LOC_Os02g35000, LOC_Os12g01110, LOC_Os10g18660, LOC_Os11g16360, LOC_Os05g19030, LOC_Os07g32080, LOC_Os05g50370, LOC_Os11g01210, LOC_Os12g06170, LOC_Os05g39060, LOC_Os06g20310, LOC_Os09g04030, LOC_Os10g42240, LOC_Os10g05460, LOC_Os01g71010, LOC_Os06g28330, LOC_Os06g12480, LOC_Os03g28960, LOC_Os12g24680, LOC_Os06g29780, LOC_Os02g07800,
LOC_Os11g05690, LOC_Os01g01710, LOC_Os11g26860, LOC_Os09g10320, LOC_Os10g41520, LOC_Os02g54970, LOC_Os05g31050, LOC_Os10g18330, LOC_Os02g10320, LOC_Os01g01040, LOC_Os04g09820, LOC_Os02g58180, LOC_Os06g39500, LOC_Os04g27430, LOC_Os02g21720, LOC_Os09g08460, LOC_Os11g34120, LOC_Os07g01090, LOC_Os01g20730, LOC_Os04g17040, LOC_Os01g57960, LOC_Os12g03730, LOC_Os02g57770, LOC_Os10g43030, LOC_Os12g08830,
LOC_Os04g31140, LOC_Os08g41000, LOC_Os07g02270, LOC_Os02g33780, LOC_Os03g50010, LOC_Os08g30860, LOC_Os12g36810, LOC_Os02g10200, LOC_Os07g26440, LOC_Os11g06720, LOC_Os11g20440, LOC_Os07g23340, LOC_Os05g30720, LOC_Os04g54420, LOC_Os05g08970, LOC_Os12g43330, LOC_Os12g26330, LOC_Os11g09310, LOC_Os12g13730, LOC_Os01g37832, LOC_Os11g32640, LOC_Os04g49620, LOC_Os06g38980, LOC_Os09g17830, LOC_Os02g02340,
LOC_Os11g19370, LOC_Os05g43910, LOC_Os10g29700, LOC_Os04g47160, LOC_Os11g11256, LOC_Os07g06130, LOC_Os04g32300, LOC_Os09g16880, LOC_Os11g39860, LOC_Os02g04020, LOC_Os01g01870, LOC_Os01g51200, LOC_Os04g13460, LOC_Os02g09590, LOC_Os08g10430, LOC_Os10g10480, LOC_Os12g02050, LOC_Os01g14260, LOC_Os12g09890, LOC_Os04g11165, LOC_Os08g24380, LOC_Os09g31019, LOC_Os01g16540, LOC_Os05g32300, LOC_Os01g74030,
LOC_Os12g02870, LOC_Os02g56530, LOC_Os02g06980, LOC_Os01g25530, LOC_Os08g36840, LOC_Os09g04400, LOC_Os05g51570, LOC_Os04g50970, LOC_Os02g04280, LOC_Os07g01450, LOC_Os07g24910, LOC_Os09g25250, LOC_Os11g15624, LOC_Os02g19210, LOC_Os02g07870, LOC_Os02g43730, LOC_Os03g55270, LOC_Os03g57210, LOC_Os09g09360, LOC_Os04g41599, LOC_Os01g42120, LOC_Os10g21404, ChrUn.fgenesh.gene.67, LOC_Os02g05080, LOC_Os04g49490,
LOC_Os05g18524, LOC_Os05g12360, LOC_Os12g11030, LOC_Os02g51830, LOC_Os01g20780, LOC_Os10g07150, LOC_Os03g49620, LOC_Os03g57890, LOC_Os10g02500, LOC_Os10g04410, LOC_Os05g35240, LOC_Os11g29480, LOC_Os08g38270, LOC_Os01g52180, LOC_Os02g53810, LOC_Os10g21418, LOC_Os09g29080, LOC_Os03g40390, LOC_Os12g32130, LOC_Os04g57640, LOC_Os02g37910, LOC_Os02g12230, LOC_Os03g06260, LOC_Os09g15690, LOC_Os12g01240,
LOC_Os04g45210, LOC_Os12g03200, LOC_Os03g50820, LOC_Os07g13340, LOC_Os06g09688, LOC_Os05g01600, LOC_Os01g72000, LOC_Os02g46740, LOC_Os08g03850, LOC_Os12g38660, LOC_Os12g33230, LOC_Os06g46420, LOC_Os05g42220, LOC_Os02g28660, LOC_Os12g18630, LOC_Os01g67314, LOC_Os11g11350, LOC_Os05g10830, LOC_Os02g07140, LOC_Os04g09770, LOC_Os01g40580, LOC_Os12g39000, LOC_Os06g49980, LOC_Os06g21360, LOC_Os06g35524,
LOC_Os06g43240, LOC_Os10g39950, LOC_Os07g10535, LOC_Os08g04800, LOC_Os01g33270, LOC_Os08g38120, LOC_Os04g39800, LOC_Os03g32590, LOC_Os05g06630, LOC_Os10g11400, LOC_Os07g03580, LOC_Os05g48900, LOC_Os09g37510, LOC_Os11g08970, LOC_Os04g45770, LOC_Os05g32350, LOC_Os09g36810, LOC_Os09g32930, LOC_Os12g24230, LOC_Os08g30930, LOC_Os07g06090, LOC_Os08g45000, LOC_Os10g26370, LOC_Os04g04560, LOC_Os08g37490,
LOC_Os09g20940, LOC_Os02g30760, LOC_Os09g10370, LOC_Os04g23270, LOC_Os06g09410, LOC_Os01g33220, LOC_Os03g12220, LOC_Os06g12810, LOC_Os09g06350, LOC_Os12g39690, LOC_Os08g23410, LOC_Os03g28410, LOC_Os03g47034, LOC_Os02g32650, LOC_Os09g02900, LOC_Os03g11700, LOC_Os06g48530, LOC_Os06g20810, LOC_Os11g47443, LOC_Os08g37670, LOC_Os03g57854, LOC_Os07g05360, LOC_Os01g15570, LOC_Os09g34900, LOC_Os10g07340,
LOC_Os01g26290, LOC_Os02g52730, LOC_Os03g21740, LOC_Os06g38500, LOC_Os01g12080, LOC_Os02g44810, LOC_Os06g24790, LOC_Os11g36770, LOC_Os06g35040, LOC_Os03g19250, LOC_Os04g02120, LOC_Os05g51140, LOC_Os02g49220, LOC_Os08g25900, LOC_Os01g51770, LOC_Os08g07830, LOC_Os01g62850, LOC_Os01g11620, LOC_Os11g17080, LOC_Os09g36240, LOC_Os09g14540, LOC_Os05g29050, LOC_Os08g31370, LOC_Os08g25640, LOC_Os01g01115,
LOC_Os02g54900, LOC_Os07g23100, LOC_Os02g42890, LOC_Os01g60770, LOC_Os06g34850, LOC_Os04g17340, LOC_Os05g31400, LOC_Os08g16580, LOC_Os07g11160, LOC_Os04g08060, LOC_Os05g24010, LOC_Os01g62870, LOC_Os04g13940, LOC_Os11g36180, LOC_Os01g47340, LOC_Os05g18680, LOC_Os06g32070, LOC_Os02g49400, LOC_Os08g05980, LOC_Os06g16260, LOC_Os12g42140, LOC_Os03g63350, LOC_Os03g42740, LOC_Os08g01220, LOC_Os12g26480,
LOC_Os02g51960, LOC_Os03g42860, LOC_Os02g22720, LOC_Os03g59460, LOC_Os12g15480, LOC_Os12g34104, LOC_Os09g28410, LOC_Os03g12950, LOC_Os08g40615, LOC_Os09g37012, LOC_Os02g24720, LOC_Os01g49026, LOC_Os03g18720, LOC_Os04g48020, LOC_Os06g01210, LOC_Os05g48430, LOC_Os04g05140, LOC_Os01g29180, LOC_Os03g30870, LOC_Os11g38670, LOC_Os05g39540, LOC_Os10g21310, LOC_Os07g09690, LOC_Os01g06790, LOC_Os03g40520,
LOC_Os06g31190, LOC_Os07g17500, LOC_Os01g41760, LOC_Os08g14630, LOC_Os03g22110, LOC_Os11g36005, LOC_Os01g48750, LOC_Os07g33520, LOC_Os04g40130, LOC_Os07g14290, LOC_Os05g16330, LOC_Os12g14190, LOC_Os04g47000, LOC_Os04g58520, LOC_Os01g52490, LOC_Os12g30170, LOC_Os01g40560, LOC_Os09g14880, LOC_Os09g12560, LOC_Os02g24960, LOC_Os06g05080, LOC_Os01g40570, LOC_Os04g47760, LOC_Os04g41540, LOC_Os08g01380,
LOC_Os05g16570, LOC_Os12g17880, LOC_Os05g46670, LOC_Os07g05630, LOC_Os05g23670, LOC_Os01g62770, LOC_Os05g44100, LOC_Os11g26430, LOC_Os03g29770, LOC_Os01g64840, LOC_Os12g41510, LOC_Os02g11859, LOC_Os11g01610, LOC_Os03g15390, LOC_Os01g55780, LOC_Os08g39060, LOC_Os09g33710, LOC_Os03g02130, LOC_Os07g29540, LOC_Os03g15120, LOC_Os07g41600, LOC_Os12g02170, LOC_Os03g50160, LOC_Os04g08280, LOC_Os02g38250,
LOC_Os02g05700, LOC_Os08g41950, LOC_Os11g22870, LOC_Os09g05080, LOC_Os06g12870, LOC_Os09g32820, LOC_Os07g34830, LOC_Os05g06920, LOC_Os02g02460, LOC_Os06g06100, LOC_Os01g58022, LOC_Os04g03310, LOC_Os11g04980, LOC_Os02g23990, LOC_Os06g14670, LOC_Os08g13860, LOC_Os10g42860, LOC_Os12g03290, LOC_Os10g37290, LOC_Os09g38700, LOC_Os01g50380, LOC_Os04g38510, LOC_Os01g23210, LOC_Os05g31540, LOC_Os11g02510,
LOC_Os05g23800, LOC_Os03g39010, LOC_Os03g46674, LOC_Os05g07250, LOC_Os06g32150, LOC_Os12g08740, LOC_Os12g04720, LOC_Os03g58980, LOC_Os08g27450, LOC_Os04g10760, LOC_Os01g61730, LOC_Os01g19710, LOC_Os12g11680, LOC_Os01g07180, LOC_Os08g13290, LOC_Os07g10090, LOC_Os08g05650, LOC_Os11g02190, LOC_Os10g20470, LOC_Os11g08670, LOC_Os08g39290, LOC_Os06g09940, LOC_Os03g11320, LOC_Os10g25674, LOC_Os04g25670,
LOC_Os06g02170, LOC_Os05g06740, LOC_Os12g08880, LOC_Os02g49240, LOC_Os07g39730, LOC_Os05g31170, LOC_Os03g36960, LOC_Os07g12550, LOC_Os05g41200, LOC_Os02g35020, LOC_Os12g24084, LOC_Os08g07040, LOC_Os03g46290, LOC_Os02g51540, LOC_Os01g06670, LOC_Os11g05950, LOC_Os07g36400, LOC_Os11g03170, LOC_Os03g51280, LOC_Os11g35930, LOC_Os02g14190, HSFA2D, LOC_Os02g52100, LOC_Os05g16040, LOC_Os03g44980,
LOC_Os05g52000, LOC_Os01g43680, LOC_Os06g36450, LOC_Os05g51660, LOC_Os11g01740, LOC_Os07g38430, LOC_Os08g20050, LOC_Os09g12790, LOC_Os12g37540, LOC_Os08g27660, LOC_Os01g46320, LOC_Os07g33600, LOC_Os08g18740, LOC_Os09g35700, LOC_Os01g33950, LOC_Os09g06770, LOC_Os09g32080, LOC_Os02g30490, LOC_Os02g41810, LOC_Os08g28230, LOC_Os02g11705, LOC_Os03g07870, LOC_Os04g25680, LOC_Os11g36679, LOC_Os01g63110,
LOC_Os03g21730, LOC_Os07g24680, LOC_Os01g03950, LOC_Os04g07640, LOC_Os04g42980, LOC_Os10g35440, LOC_Os06g09320, LOC_Os10g23060, LOC_Os10g42870, LOC_Os01g25010, LOC_Os03g46350, LOC_Os06g37120, LOC_Os04g43164, LOC_Os01g42770, LOC_Os07g08030, LOC_Os08g06530, LOC_Os03g07880, LOC_Os10g13950, LOC_Os03g12840, LOC_Os01g25189, LOC_Os09g28930, LOC_Os05g18750, LOC_Os06g35160, LOC_Os09g32350, LOC_Os11g22730,
LOC_Os10g35470, LOC_Os03g28280, LOC_Os11g15350, LOC_Os06g04200, LOC_Os01g24170, LOC_Os03g31740, LOC_Os10g36190, LOC_Os02g02040, LOC_Os08g30760, LOC_Os01g41020, LOC_Os06g03910, LOC_Os03g49870, LOC_Os06g11030, LOC_Os07g06834, LOC_Os05g34070, LOC_Os02g06740, LOC_Os11g07980, LOC_Os01g45130, LOC_Os09g35000, LOC_Os12g34022, LOC_Os08g42810, LOC_Os07g25550, LOC_Os01g58220, LOC_Os07g42980, LOC_Os03g48250,
LOC_Os01g73670, LOC_Os01g67340, LOC_Os04g28100, LOC_Os03g62490, LOC_Os11g03420, LOC_Os08g44015, LOC_Os01g70470, LOC_Os04g08650, LOC_Os11g03970, LOC_Os02g02910, LOC_Os02g24070, LOC_Os01g15960, LOC_Os01g58450, LOC_Os01g07140, LOC_Os05g41210, LOC_Os08g01090, LOC_Os03g26590, LOC_Os09g20880, LOC_Os04g10310, LOC_Os09g19820, LOC_Os04g44370, LOC_Os02g01220, LOC_Os05g34270, LOC_Os04g38000, LOC_Os06g09530,
LOC_Os05g40040, LOC_Os01g34990, LOC_Os01g67040, LOC_Os07g05330, LOC_Os08g08300, LOC_Os05g30190, LOC_Os10g12480, LOC_Os09g07550, LOC_Os02g46350, LOC_Os05g41420, LOC_Os07g03020, LOC_Os04g45970, LOC_Os09g26790, LOC_Os09g27740, LOC_Os10g30840, LOC_Os01g47540, LOC_Os03g45220, LOC_Os11g23010, LOC_Os01g03270, LOC_Os02g15860, LOC_Os09g03050, LOC_Os01g21190, LOC_Os01g43844, LOC_Os06g02640, LOC_Os02g50790
